Pathway: C5-Branched dibasic acid metabolism - Ethanoligenens harbinense
KEGG pathway eha00660
Organism: Ethanoligenens harbinense (Prokaryotes > Bacteria > Clostridia > Ethanoligenens)
Projected from a reference pathway through KEGG orthologs, so not all of it need apply to this organism.
Class: Metabolism > Carbohydrate metabolism

[Isoleucine biosynthesis, pyruvate => 2-oxobutanoate (module M00535, partly present)]
Step 1: Pyruvate => (R)-2-Methylmalate. Reaction R07399. No gene is listed for this step.
Step 2: (R)-2-Methylmalate <=> 2-Methylmaleate. (R)-2-Methylmalate <=> 2-Methylmaleate + H2O (R03896, EC 4.2.1.35). Catalysed by 3-isopropylmalate/(R)-2-methylmalate dehydratase large subunit: Ethha_0927; 3-isopropylmalate/(R)-2-methylmalate dehydratase small subunit: Ethha_0926.
Step 3: 2-Methylmaleate <=> D-erythro-3-Methylmalate. 2-Methylmaleate + H2O <=> D-erythro-3-Methylmalate (R03898, EC 4.2.1.35). Catalysed by 3-isopropylmalate/(R)-2-methylmalate dehydratase large subunit: Ethha_0927; 3-isopropylmalate/(R)-2-methylmalate dehydratase small subunit: Ethha_0926.
Step 4: D-erythro-3-Methylmalate <=> 2-Oxobutanoate. 2-Oxobutanoate + CO2 + NADH + H+ <=> D-erythro-3-Methylmalate + NAD+ (R00994, EC 1.1.1.85). Catalysed by 3-isopropylmalate dehydrogenase: Ethha_0925.

[Further reactions]
* Pyruvate => (S)-2-Acetolactate. (S)-2-Acetolactate + CO2 <=> 2 Pyruvate (R00226, EC 2.2.1.6). Catalysed by acetolactate synthase I/II/III large subunit: Ethha_0181, Ethha_0929; acetolactate synthase I/III small subunit: Ethha_0182.
